One subsystem of Gemmobacter-aquarius (paromita98/RECONSTRUCTION-OF-GENOME-SCALE-METABOLIC-MODEL), a genome-scale metabolic model of Paragemmobacter aquarius: 5 reactions and 4 genes.

- H2O + CO2 + NH3 + 2 ATP => Phosphate + 3 H+ + 2 ADP + Carbamoylphosphate in the cytosol. Carbon-dioxide:ammonia ligase (ADP-forming,carbamate-phosphorylating) (EC 6.3.4.16, 2.7.2.5), encoded by NZ_CP028918_1_2671439_2674762.
- Carbamoylphosphate + Ornithine => Phosphate + H+ + Citrulline in the cytosol. Carbamoyl-phosphate:L-ornithine carbamoyltransferase (EC 2.1.3.3), no gene assigned.
- ATP + Citrulline + L-Aspartate => PPi + 2 H+ + AMP + L-Argininosuccinate in the cytosol. L-Citrulline:L-aspartate ligase (AMP-forming) (EC 6.3.4.5), encoded by NZ_CP028918_1_3623646_3622420.
- L-Argininosuccinate <=> Fumarate + L-Arginine in the cytosol. 2-(Nomega-L-arginino)succinate arginine-lyase (fumarate-forming) (EC 4.3.2.1), encoded by NZ_CP028918_1_3332743_3334131.
- H2O + L-Arginine => Urea + Ornithine in the cytosol. L-Arginine amidinohydrolase (EC 3.5.3.1), encoded by NZ_CP028918_1_1945066_1945980.

Genes: NZ_CP028918_1_2671439_2674762, NZ_CP028918_1_1945066_1945980, NZ_CP028918_1_3332743_3334131, NZ_CP028918_1_3623646_3622420

Subsystem: urea cycle